Pathway: Folate transport and metabolism - Seohaeicola sp. tig00000074
KEGG pathway seoh04981
Organism: Seohaeicola sp. tig00000074 (Prokaryotes > Bacteria > Alphaproteobacteria > Seohaeicola)
Projected from a reference pathway through KEGG orthologs, so not all of it need apply to this organism.
Only part of this genome's gene assignments is listed here.
Class: Organismal Systems > Digestive system

[Genes]
* glyA (ACMUJL_06370): glycine hydroxymethyltransferase [K00600; EC 2.1.2.1]
